Organism: Callithrix jacchus

Receptors in cell-cell communication lists:
- ACVR1: listed by ConnectomeDB2025; inferred from the human pair; PMID 29376829
- ACVRL1: listed by ConnectomeDB2025; inferred from the human pair; PMID 10716993
- CDCP1: listed by ConnectomeDB2025; inferred from the human pair; PMID 31302030
- ITGA8: listed by ConnectomeDB2025; inferred from the human pair; PMID 12415008
- ITGAV: listed by ConnectomeDB2025; inferred from the human pair; PMID 11970960, 25383667, 27033701, 28117447, 31955848
- ITGB1: listed by ConnectomeDB2025; inferred from the human pair; PMID 12415008
- ITGB6: listed by ConnectomeDB2025; inferred from the human pair; PMID 10025398, 25383667, 28117447
- ITGB8: listed by ConnectomeDB2025; inferred from the human pair; PMID 11970960, 27033701, 31955848
- SDC2: listed by ConnectomeDB2025; inferred from the human pair; PMID 14976204
- TGFBR1: listed by ConnectomeDB2025; inferred from the human pair; PMID 39095854, 40011426
- TGFBR2: listed by ConnectomeDB2025; inferred from the human pair; PMID 10716993
- TGFBR3: listed by ConnectomeDB2025; inferred from the human pair; PMID 11382746, 19842711
- VASN: listed by ConnectomeDB2025; inferred from the human pair; PMID 15247411

Ligand: TGFB1